Organism: Glycine soja
Source: PlantRegMap
Method: promoter motif matches that lie in conserved elements or pass the FunTFBS conservation filter

Targets with a functional binding site (FunTFBS) (51):
glysoja_036147 glysoja_031337 glysoja_022249 glysoja_030914 glysoja_024575 glysoja_049947 glysoja_018679 glysoja_048883 glysoja_005075 glysoja_015327 glysoja_011578 glysoja_017818 glysoja_048442 glysoja_034962 glysoja_036121 glysoja_002438 glysoja_010373 glysoja_018710 glysoja_015047 glysoja_008409 glysoja_021090 glysoja_031862 glysoja_037188 glysoja_002512 glysoja_050123
glysoja_045900 glysoja_046464 glysoja_028577 glysoja_010607 glysoja_043555 glysoja_020709 glysoja_009110 glysoja_034235 glysoja_050046 glysoja_049111 glysoja_046800 glysoja_028091 glysoja_047445 glysoja_001561 glysoja_033876 glysoja_008729 glysoja_026861 glysoja_024285 glysoja_001807 glysoja_015530 glysoja_040012 glysoja_045890 glysoja_049518 glysoja_042914 glysoja_014249
glysoja_010809

Targets with a motif in a conserved element (221):
glysoja_000128, glysoja_000174, glysoja_000289, glysoja_000717, glysoja_000806, glysoja_000963, glysoja_001041, glysoja_001349, glysoja_001447, glysoja_001572, glysoja_001677, glysoja_001776, glysoja_001954, glysoja_002054, glysoja_002206, glysoja_002235, glysoja_002278, glysoja_002328, glysoja_002385, glysoja_002418, glysoja_002613, glysoja_002728, glysoja_003487, glysoja_003720, glysoja_004109,
glysoja_004447, glysoja_005329, glysoja_005485, glysoja_005563, glysoja_005760, glysoja_005761, glysoja_005893, glysoja_005911, glysoja_005985, glysoja_006231, glysoja_006264, glysoja_006338, glysoja_006779, glysoja_006982, glysoja_007002, glysoja_007804, glysoja_008214, glysoja_008520, glysoja_009200, glysoja_009234, glysoja_009263, glysoja_009611, glysoja_009769, glysoja_010015, glysoja_010112,
glysoja_010238, glysoja_010243, glysoja_010259, glysoja_010331, glysoja_010964, glysoja_011335, glysoja_011413, glysoja_011904, glysoja_012567, glysoja_013042, glysoja_013126, glysoja_013135, glysoja_013242, glysoja_013375, glysoja_013383, glysoja_013446, glysoja_014363, glysoja_014816, glysoja_014826, glysoja_015359, glysoja_015488, glysoja_015525, glysoja_015610, glysoja_015838, glysoja_015898,
glysoja_016153, glysoja_016298, glysoja_016579, glysoja_016866, glysoja_016876, glysoja_017283, glysoja_017316, glysoja_017547, glysoja_017555, glysoja_018288, glysoja_018295, glysoja_018653, glysoja_018656, glysoja_019462, glysoja_019623, glysoja_019927, glysoja_020078, glysoja_020826, glysoja_021170, glysoja_021310, glysoja_021532, glysoja_021831, glysoja_021914, glysoja_022141, glysoja_022296,
glysoja_022306, glysoja_022465, glysoja_022663, glysoja_022994, glysoja_023254, glysoja_023687, glysoja_024097, glysoja_024507, glysoja_024571, glysoja_024696, glysoja_024815, glysoja_025114, glysoja_025143, glysoja_025496, glysoja_025650, glysoja_026333, glysoja_026442, glysoja_026531, glysoja_026592, glysoja_026645, glysoja_026688, glysoja_026814, glysoja_026977, glysoja_027100, glysoja_027472,
glysoja_027566, glysoja_027817, glysoja_027837, glysoja_027838, glysoja_027848, glysoja_028046, glysoja_028202, glysoja_028518, glysoja_028681, glysoja_029003, glysoja_029153, glysoja_029757, glysoja_029985, glysoja_030534, glysoja_030628, glysoja_030800, glysoja_030902, glysoja_030974, glysoja_031139, glysoja_031453, glysoja_031579, glysoja_031605, glysoja_031617, glysoja_032039, glysoja_032186,
glysoja_032848, glysoja_032965, glysoja_034336, glysoja_034449, glysoja_035031, glysoja_035583, glysoja_035584, glysoja_035699, glysoja_036406, glysoja_036604, glysoja_036839, glysoja_036894, glysoja_036988, glysoja_037028, glysoja_037533, glysoja_037698, glysoja_037701, glysoja_037714, glysoja_038587, glysoja_038843, glysoja_038904, glysoja_039012, glysoja_039146, glysoja_039173, glysoja_039302,
glysoja_039678, glysoja_039716, glysoja_040735, glysoja_040760, glysoja_040939, glysoja_041326, glysoja_041683, glysoja_041780, glysoja_042527, glysoja_043149, glysoja_043197, glysoja_043438, glysoja_043469, glysoja_043668, glysoja_043796, glysoja_043898, glysoja_044020, glysoja_044088, glysoja_044150, glysoja_044468, glysoja_044474, glysoja_044520, glysoja_044609, glysoja_044644, glysoja_044738,
glysoja_044785, glysoja_044922, glysoja_045194, glysoja_045237, glysoja_045356, glysoja_046280, glysoja_046296, glysoja_046495, glysoja_046940, glysoja_047105, glysoja_047181, glysoja_048259, glysoja_048282, glysoja_048310, glysoja_048924, glysoja_048958, glysoja_048979, glysoja_049080, glysoja_049300, glysoja_050020, glysoja_050084

Regulon: glysoja_014136 targets
